Pathway: Atrazine degradation - Schizophyllum commune
KEGG pathway scm00791
Organism: Schizophyllum commune (Eukaryotes > Fungi > Basidiomycetes > Agaricomycetes)
The steps and any description are KEGG's general ones. This genome's genes are matched to them by orthology.
Class: Metabolism > Xenobiotics biodegradation and metabolism

[Reactions]
  Cyanamide => Urea. Urea <=> Cyanamide + H2O (R00778, EC 4.2.1.69). Catalysed by cyanamide hydratase: SCHCODRAFT_02139200 (SCHCO_02139200).
  Urea => CO2. Urea + H2O <=> CO2 + 2 Ammonia (R00131, EC 3.5.1.5). Catalysed by urease: SCHCODRAFT_02620990 (SCHCO_02620990), SCHCODRAFT_02633738 (SCHCO_02633738).
  Urea => HCO3-. Urea + 2 H2O <=> HCO3- + 2 Ammonia (R13420, EC 3.5.1.5). Catalysed by urease: SCHCODRAFT_02620990, SCHCODRAFT_02633738.
